MapMan bin: DNA damage response > mismatch repair (MMR) > MSH2-x mismatch repair heterodimer components
Species: Asparagus officinalis
Database: MapMan bin assignment (PLAZA 5.0)
Identifier: 14.7.1
Parent bin: DNA damage response > mismatch repair (MMR)
Child terms with annotated genes: DNA damage response > mismatch repair (MMR) > MSH2-x mismatch repair heterodimer components > component MSH3 (1); DNA damage response > mismatch repair (MMR) > MSH2-x mismatch repair heterodimer components > component MSH6 (2); DNA damage response > mismatch repair (MMR) > MSH2-x mismatch repair heterodimer components > component MSH7 (1)

DNA damage response > mismatch repair (MMR) > MSH2-x mismatch repair heterodimer components > component MSH3 (1):
evm.TU.AsparagusV1_01.898.V1.1

DNA damage response > mismatch repair (MMR) > MSH2-x mismatch repair heterodimer components > component MSH6 (2):
evm.TU.AsparagusV1_06.1695.V1.1, evm.TU.AsparagusV1_08.2283.V1.1

DNA damage response > mismatch repair (MMR) > MSH2-x mismatch repair heterodimer components > component MSH7 (1):
- evm.TU.AsparagusV1_01.2213.V1.1
